Nitrate reduction (assimilation) in Xylanimonas cellulosilytica DSM 15894

Class: Nitrogen metabolism. Proteins placed by automatic annotation (unreviewed entries).

Member: assimilatory sulfite reductase (ferredoxin) (EC 1.8.7.1). Genes: Xcel_1624 (D1BSF6), Xcel_1815 (D1BSZ3)
  hydrogen sulfide + 6 oxidized [2Fe-2S]-[ferredoxin] + 3 H2O = sulfite + 6 reduced [2Fe-2S]-[ferredoxin] + 7 H(+) [RHEA:23132]
